Protein methylation

Organism: Caenorhabditis elegans
Source: Reactome R-CEL-8876725; GO: post-translational protein modification (GO:0043687)

Inferred computationally, by protein orthology, from the curated human pathway; names of forms and residue numbers follow that pathway's proteins.

Evidence (PubMed): 25491103

Parent pathway: Post-translational protein modification

Steps (the source gives no order):

1. ETFBKMT transfers 3xCH3 from 3xAdoMet to ETFB
Reaction: etfb-1 + 6 SAM -> 6 SAH + etfb-1 {N6,N6,N6-trimethyl-L-lysine at 200, N6,N6,N6-trimethyl-L-lysine at 203}
Location: mitochondrial matrix
Catalyst: etfm-1, protein-lysine N-methyltransferase activity (EC 2.1.1)
Where:
  SAM = S-adenosyl-L-methionine zwitterion
  SAH = S-adenosyl-L-homocysteine zwitterion
Evidence (PubMed): 25416781, 25023281, 3593226, 15159392

2. METTL10 transfers 3xCH3 from 3xAdoMet to EEF1A1
Reaction: EEF1A1 (eef-1A.1) + 3 SAM -> Me3K318-EEF1A1 (eef-1A.1) + 3 SAH
Location: cytosol
Catalyst: METTL10 (F29B9.1), protein-lysine N-methyltransferase activity (EC 2.1.1)
Where:
  Me3K318-EEF1A1 (eef-1A.1): with N6,N6,N6-trimethyl-L-lysine at 318
Evidence (PubMed): 25144183

3. N6AMT2 transfers 3xCH3 from 3xAdoMet to EEF1A
Reaction: EEF1A1 (eef-1A.1) + 3 SAM -> Me3K79-EEF1A1 (eef-1A.1) + 3 SAH
Location: cytosol
Catalyst: M142.8, protein-lysine N-methyltransferase activity (EC 2.1.1)
Where:
  Me3K79-EEF1A1 (eef-1A.1): with N6,N6,N6-trimethyl-L-lysine at 79
Evidence (PubMed): 26545399

4. EEF2KMT transfers 3xCH3 from 3xAdoMet to EEF2
Reaction: EEF2 (eef-2) {dipthamide at 715} + 3 SAM -> Me3K525-EEF2 (eef-2) + 3 SAH
Location: cytosol
Catalyst: EEF2KMT (R08D7.4), protein-lysine N-methyltransferase activity (EC 2.1.1)
Where:
  Me3K525-EEF2 (eef-2): with dipthamide at 715, N6,N6,N6-trimethyl-L-lysine at 525
Evidence (PubMed): 25231979

Members (7): F29B9.1, M142.8, R08D7.4, eef-1A.1, eef-2, etfb-1, etfm-1